MDP0000234798 targets
Malus domestica, PlantRegMap

Method: promoter scan with the factor's binding motif, no further support

Genes with the motif in their promoter (1450):
MDP0000862110 MDP0000441007 MDP0000165210 MDP0000130173 MDP0000276218 MDP0000738631 MDP0000268391 MDP0000139367 MDP0000340960 MDP0000296279 MDP0000188386 MDP0000851887 MDP0000337777 MDP0000286450 MDP0000548560 MDP0000126693 MDP0000195713 MDP0000422870 MDP0000411018 MDP0000677791 MDP0000237850 MDP0000494323 MDP0000266622 MDP0000822540 MDP0000622392
MDP0000188150 MDP0000695252 MDP0000147260 MDP0000302295 MDP0000626334 MDP0000187568 MDP0000191802 MDP0000256086 MDP0000219102 MDP0000274063 MDP0000342950 MDP0000534490 MDP0000752979 MDP0000828573 MDP0000518704 MDP0000720785 MDP0000311492 MDP0000195427 MDP0000289901 MDP0000674744 MDP0000197580 MDP0000443704 MDP0000127503 MDP0000168272 MDP0000728083
MDP0000344348 MDP0000132922 MDP0000252152 MDP0000257180 MDP0000919323 MDP0000240378 MDP0000213770 MDP0000229287 MDP0000846861 MDP0000437997 MDP0000780947 MDP0000125842 MDP0000916873 MDP0000278749 MDP0000525742 MDP0000789103 MDP0000240778 MDP0000289586 MDP0000780199 MDP0000152290 MDP0000293847 MDP0000252036 MDP0000946378 MDP0000271162 MDP0000386970
MDP0000119898 MDP0000143020 MDP0000198290 MDP0000531360 MDP0000268731 MDP0000120271 MDP0000187687 MDP0000308722 MDP0000301789 MDP0000219163 MDP0000359114 MDP0000253903 MDP0000189961 MDP0000617016 MDP0000223447 MDP0000319111 MDP0000174607 MDP0000207858 MDP0000312058 MDP0000306593 MDP0000170238 MDP0000265756 MDP0000185853 MDP0000157995 MDP0000884343
MDP0000166889 MDP0000249003 MDP0000327829 MDP0000299828 MDP0000209145 MDP0000246280 MDP0000203941 MDP0000274035 MDP0000264960 MDP0000249802 MDP0000186815 MDP0000311381 MDP0000725895 MDP0000250629 MDP0000309528 MDP0000158878 MDP0000036086 MDP0000138467 MDP0000299333 MDP0000322290 MDP0000197243 MDP0000601803 MDP0000284883 MDP0000311146 MDP0000175312
MDP0000401998 MDP0000262021 MDP0000290669 MDP0000287176 MDP0000201639 MDP0000125233 MDP0000183891 MDP0000163757 MDP0000743866 MDP0000261958 MDP0000878946 MDP0000518777 MDP0000205224 MDP0000180306 MDP0000863012 MDP0000170421 MDP0000759227 MDP0000709727 MDP0000586434 MDP0000813129 MDP0000260742 MDP0000723168 MDP0000423305 MDP0000320576 MDP0000218992
MDP0000144832 MDP0000207831 MDP0000270149 MDP0000311133 MDP0000251657 MDP0000282038 MDP0000287791 MDP0000133912 MDP0000140121 MDP0000286185 MDP0000265764 MDP0000551907 MDP0000515695 MDP0000931266 MDP0000629143 MDP0000121609 MDP0000279090 MDP0000325964 MDP0000160169 MDP0000388929 MDP0000156389 MDP0000319155 MDP0000863745 MDP0000291113 MDP0000123709
MDP0000248767 MDP0000187879 MDP0000280595 MDP0000119680 MDP0000264942 MDP0000253266 MDP0000133783 MDP0000228673 MDP0000199451 MDP0000159273 MDP0000752720 MDP0000190626 MDP0000589559 MDP0000357500 MDP0000256052 MDP0000409273 MDP0000305805 MDP0000179291 MDP0000121872 MDP0000268658 MDP0000371737 MDP0000740648 MDP0000664576 MDP0000907178 MDP0000322171
MDP0000172356 MDP0000218204 MDP0000135784 MDP0000146528 MDP0000153381 MDP0000267580 MDP0000121177 MDP0000118868 MDP0000122475 MDP0000213421 MDP0000524535 MDP0000709297 MDP0000245444 MDP0000345210 MDP0000393137 MDP0000252087 MDP0000215084 MDP0000129532 MDP0000378275 MDP0000127025 MDP0000411998 MDP0000285008 MDP0000283739 MDP0000206141 MDP0000718790
MDP0000132235 MDP0000344830 MDP0000129347 MDP0000509229 MDP0000903428 MDP0000170246 MDP0000137031 MDP0000344502 MDP0000241162 MDP0000177022 MDP0000242151 MDP0000273229 MDP0000128871 MDP0000917866 MDP0000140112 MDP0000459917 MDP0000254883 MDP0000268526 MDP0000480237 MDP0000298253 MDP0000275314 MDP0000286821 MDP0000501051 MDP0000315050 MDP0000315049
MDP0000312328 MDP0000512629 MDP0000898493 MDP0000360438 MDP0000269678 MDP0000159961 MDP0000286153 MDP0000494922 MDP0000127033 MDP0000398788 MDP0000253343 MDP0000224773 MDP0000230573 MDP0000690358 MDP0000299826 MDP0000153973 MDP0000707930 MDP0000283767 MDP0000179937 MDP0000157175 MDP0000243995 MDP0000123015 MDP0000395101 MDP0000212273 MDP0000119811
MDP0000224892 MDP0000330032 MDP0000253645 MDP0000265383 MDP0000145258 MDP0000235006 MDP0000172131 MDP0000307944 MDP0000713045 MDP0000194606 MDP0000322282 MDP0000274659 MDP0000285927 MDP0000137181 MDP0000246204 MDP0000883627 MDP0000237988 MDP0000923670 MDP0000282409 MDP0000253708 MDP0000184060 MDP0000152774 MDP0000230390 MDP0000321577 MDP0000295860
MDP0000421526 MDP0000294727 MDP0000188877 MDP0000248082 MDP0000285159 MDP0000275690 MDP0000611440 MDP0000281397 MDP0000509772 MDP0000121883 MDP0000175918 MDP0000898325 MDP0000136717 MDP0000130260 MDP0000259792 MDP0000136703 MDP0000346342 MDP0000128767 MDP0000255682 MDP0000843015 MDP0000205026 MDP0000750217 MDP0000686301 MDP0000233325 MDP0000311815
MDP0000160345 MDP0000306578 MDP0000192637 MDP0000734494 MDP0000415347 MDP0000125159 MDP0000306653 MDP0000561496 MDP0000305547 MDP0000120966 MDP0000224661 MDP0000138466 MDP0000239503 MDP0000128173 MDP0000535274 MDP0000168289 MDP0000256673 MDP0000178674 MDP0000153379 MDP0000559766 MDP0000229518 MDP0000252895 MDP0000221374 MDP0000142167 MDP0000148156
MDP0000222633 MDP0000132684 MDP0000172803 MDP0000268582 MDP0000152708 MDP0000199671 MDP0000259571 MDP0000137401 MDP0000709381 MDP0000160675 MDP0000276160 MDP0000276272 MDP0000252999 MDP0000197694 MDP0000464121 MDP0000344243 MDP0000213927 MDP0000157401 MDP0000221102 MDP0000155204 MDP0000316151 MDP0000286467 MDP0000197433 MDP0000457624 MDP0000780769
MDP0000182000 MDP0000295851 MDP0000365812 MDP0000704497 MDP0000847025 MDP0000340109 MDP0000215085 MDP0000135482 MDP0000835638 MDP0000275765 MDP0000144583 MDP0000915256 MDP0000194134 MDP0000237404 MDP0000309192 MDP0000832246 MDP0000798204 MDP0000358354 MDP0000153152 MDP0000166913 MDP0000771996 MDP0000119385 MDP0000137967 MDP0000321538 MDP0000322681
MDP0000606566 MDP0000457243 MDP0000214906 MDP0000301101 MDP0000483662 MDP0000212411 MDP0000125476 MDP0000289631 MDP0000127121 MDP0000176312 MDP0000292688 MDP0000355128 MDP0000487820 MDP0000180494 MDP0000149211 MDP0000947641 MDP0000176632 MDP0000624989 MDP0000299861 MDP0000193423 MDP0000138444 MDP0000316345 MDP0000377224 MDP0000134904 MDP0000201105
MDP0000823272 MDP0000716081 MDP0000255348 MDP0000670412 MDP0000161912 MDP0000389097 MDP0000296490 MDP0000222367 MDP0000596998 MDP0000217322 MDP0000144652 MDP0000132899 MDP0000290205 MDP0000286403 MDP0000186602 MDP0000232807 MDP0000309030 MDP0000423617 MDP0000151113 MDP0000690541 MDP0000225450 MDP0000141678 MDP0000168908 MDP0000414942 MDP0000690530
MDP0000247083 MDP0000241549 MDP0000697109 MDP0000919962 MDP0000304723 MDP0000311686 MDP0000240079 MDP0000872868 MDP0000205626 MDP0000186821 MDP0000230557 MDP0000302770 MDP0000521992 MDP0000232094 MDP0000757970 MDP0000426442 MDP0000871591 MDP0000238295 MDP0000121627 MDP0000275571 MDP0000231468 MDP0000225179 MDP0000185177 MDP0000314840 MDP0000239069
MDP0000461062 MDP0000358353 MDP0000663500 MDP0000459146 MDP0000216469 MDP0000188682 MDP0000284571 MDP0000221961 MDP0000230456 MDP0000224327 MDP0000693024 MDP0000163774 MDP0000295053 MDP0000258145 MDP0000199107 MDP0000189617 MDP0000234186 MDP0000235369 MDP0000197306 MDP0000372941 MDP0000131502 MDP0000908678 MDP0000175834 MDP0000149107 MDP0000212007
MDP0000260705 MDP0000229031 MDP0000234601 MDP0000477455 MDP0000121788 MDP0000172863 MDP0000370726 MDP0000386738 MDP0000130108 MDP0000169405 MDP0000361927 MDP0000739392 MDP0000230429 MDP0000314547 MDP0000347610 MDP0000265669 MDP0000652683 MDP0000365305 MDP0000506162 MDP0000243774 MDP0000307742 MDP0000238703 MDP0000203552 MDP0000297656 MDP0000220871
MDP0000063674 MDP0000274940 MDP0000864010 MDP0000189815 MDP0000338525 MDP0000123347 MDP0000669125 MDP0000435717 MDP0000161375 MDP0000243419 MDP0000247100 MDP0000319525 MDP0000329846 MDP0000213572 MDP0000245148 MDP0000167758 MDP0000385436 MDP0000251278 MDP0000137501 MDP0000298247 MDP0000704111 MDP0000644549 MDP0000136137 MDP0000293881 MDP0000673407
MDP0000225492 MDP0000261986 MDP0000237778 MDP0000178582 MDP0000439248 MDP0000942678 MDP0000264186 MDP0000248765 MDP0000178579 MDP0000297288 MDP0000166116 MDP0000296799 MDP0000130226 MDP0000729657 MDP0000217009 MDP0000682681 MDP0000497953 MDP0000322466 MDP0000941502 MDP0000234246 MDP0000258052 MDP0000245723 MDP0000293317 MDP0000461015 MDP0000864746
MDP0000121511 MDP0000235400 MDP0000320752 MDP0000321949 MDP0000748324 MDP0000132750 MDP0000157163 MDP0000493268 MDP0000446928 MDP0000240599 MDP0000188515 MDP0000164872 MDP0000521416 MDP0000136052 MDP0000280951 MDP0000290180 MDP0000287619 MDP0000602932 MDP0000364856 MDP0000304291 MDP0000438046 MDP0000408462 MDP0000124616 MDP0000512080 MDP0000189008
MDP0000621820 MDP0000277852 MDP0000178428 MDP0000172763 MDP0000134259 MDP0000269261 MDP0000193206 MDP0000253115 MDP0000279516 MDP0000924923 MDP0000545274 MDP0000811981 MDP0000664096 MDP0000201288 MDP0000147468 MDP0000166915 MDP0000219689 MDP0000221150 MDP0000511642 MDP0000137086 MDP0000803090 MDP0000465035 MDP0000376014 MDP0000816652 MDP0000295817
MDP0000281154 MDP0000126400 MDP0000129839 MDP0000402536 MDP0000598183 MDP0000191784 MDP0000694848 MDP0000593031 MDP0000343940 MDP0000285617 MDP0000139325 MDP0000290516 MDP0000265089 MDP0000404665 MDP0000336749 MDP0000725999 MDP0000560702 MDP0000460288 MDP0000252463 MDP0000251601 MDP0000135355 MDP0000136718 MDP0000247054 MDP0000546399 MDP0000320729
MDP0000193367 MDP0000199450 MDP0000252165 MDP0000898910 MDP0000606407 MDP0000662684 MDP0000316083 MDP0000200218 MDP0000231978 MDP0000287204 MDP0000284789 MDP0000174528 MDP0000308232 MDP0000446864 MDP0000307208 MDP0000271161 MDP0000022950 MDP0000180378 MDP0000196406 MDP0000144167 MDP0000266487 MDP0000296782 MDP0000146621 MDP0000306503 MDP0000253339
MDP0000669078 MDP0000262967 MDP0000186947 MDP0000237202 MDP0000138549 MDP0000184534 MDP0000190359 MDP0000675739 MDP0000232292 MDP0000743705 MDP0000275123 MDP0000166808 MDP0000532061 MDP0000165352 MDP0000248739 MDP0000134828 MDP0000296416 MDP0000430897 MDP0000209984 MDP0000135007 MDP0000168972 MDP0000904071 MDP0000261627 MDP0000278433 MDP0000144313
MDP0000207169 MDP0000774225 MDP0000134944 MDP0000265131 MDP0000456290 MDP0000144134 MDP0000131307 MDP0000126103 MDP0000169491 MDP0000147875 MDP0000511559 MDP0000398757 MDP0000118944 MDP0000339592 MDP0000864705 MDP0000209004 MDP0000242794 MDP0000811272 MDP0000261528 MDP0000220469 MDP0000177041 MDP0000540243 MDP0000232603 MDP0000215346 MDP0000293673
MDP0000279462 MDP0000686885 MDP0000198092 MDP0000287288 MDP0000729751 MDP0000262756 MDP0000055639 MDP0000174659 MDP0000577836 MDP0000940411 MDP0000325574 MDP0000216945 MDP0000554450 MDP0000215351 MDP0000645731 MDP0000220523 MDP0000146852 MDP0000692956 MDP0000122867 MDP0000087653 MDP0000153354 MDP0000194113 MDP0000360830 MDP0000681081 MDP0000149835
MDP0000355032 MDP0000413935 MDP0000126225 MDP0000312397 MDP0000131763 MDP0000124774 MDP0000133159 MDP0000222669 MDP0000222759 MDP0000284846 MDP0000182767 MDP0000312143 MDP0000121539 MDP0000291148 MDP0000924440 MDP0000798878 MDP0000945764 MDP0000314505 MDP0000639576 MDP0000156943 MDP0000910219 MDP0000440680 MDP0000320505 MDP0000705958 MDP0000512630
MDP0000238038 MDP0000198320 MDP0000304900 MDP0000136408 MDP0000257423 MDP0000269595 MDP0000164956 MDP0000350192 MDP0000463489 MDP0000267248 MDP0000313034 MDP0000205322 MDP0000275193 MDP0000215609 MDP0000272631 MDP0000273548 MDP0000256347 MDP0000293703 MDP0000290935 MDP0000848538 MDP0000322306 MDP0000236732 MDP0000123879 MDP0000875642 MDP0000157094
MDP0000147424 MDP0000733033 MDP0000798443 MDP0000303750 MDP0000570859 MDP0000276264 MDP0000291052 MDP0000508747 MDP0000698001 MDP0000192962 MDP0000297614 MDP0000163274 MDP0000401049 MDP0000181185 MDP0000729750 MDP0000267261 MDP0000285282 MDP0000313439 MDP0000214692 MDP0000232717 MDP0000856286 MDP0000128085 MDP0000197764 MDP0000669032 MDP0000149509
MDP0000393624 MDP0000821908 MDP0000153394 MDP0000300940 MDP0000835211 MDP0000467560 MDP0000248777 MDP0000320656 MDP0000292604 MDP0000134250 MDP0000229620 MDP0000181567 MDP0000925279 MDP0000213964 MDP0000437572 MDP0000291404 MDP0000218271 MDP0000028677 MDP0000177339 MDP0000156075 MDP0000145793 MDP0000160720 MDP0000803259 MDP0000334947 MDP0000242101
MDP0000402198 MDP0000120928 MDP0000134856 MDP0000212857 MDP0000619898 MDP0000225424 MDP0000752328 MDP0000200098 MDP0000177303 MDP0000226838 MDP0000312042 MDP0000280395 MDP0000253858 MDP0000147066 MDP0000194908 MDP0000638612 MDP0000124574 MDP0000124013 MDP0000343081 MDP0000661138 MDP0000136858 MDP0000238668 MDP0000234369 MDP0000739952 MDP0000291939
MDP0000176225 MDP0000309670 MDP0000192819 MDP0000944398 MDP0000178719 MDP0000149769 MDP0000159423 MDP0000298182 MDP0000128263 MDP0000349988 MDP0000144930 MDP0000247780 MDP0000150823 MDP0000322896 MDP0000883813 MDP0000123780 MDP0000215185 MDP0000231826 MDP0000294781 MDP0000291264 MDP0000024484 MDP0000245568 MDP0000360672 MDP0000132728 MDP0000143963
MDP0000300351 MDP0000144321 MDP0000895618 MDP0000401219 MDP0000148190 MDP0000133024 MDP0000163077 MDP0000130865 MDP0000125860 MDP0000207225 MDP0000841170 MDP0000158720 MDP0000181608 MDP0000773921 MDP0000186363 MDP0000346532 MDP0000268829 MDP0000286209 MDP0000744896 MDP0000352267 MDP0000586478 MDP0000249675 MDP0000333666 MDP0000176743 MDP0000779839
MDP0000245299 MDP0000552762 MDP0000203199 MDP0000323036 MDP0000159478 MDP0000206819 MDP0000734787 MDP0000435007 MDP0000294628 MDP0000213948 MDP0000301474 MDP0000155688 MDP0000282292 MDP0000265371 MDP0000155673 MDP0000891538 MDP0000221635 MDP0000411262 MDP0000359990 MDP0000282084 MDP0000351497 MDP0000165602 MDP0000134903 MDP0000283879 MDP0000449758
MDP0000903740 MDP0000289061 MDP0000798198 MDP0000135303 MDP0000134766 MDP0000215947 MDP0000267933 MDP0000913001 MDP0000620797 MDP0000801503 MDP0000123407 MDP0000309593 MDP0000174407 MDP0000170317 MDP0000231076 MDP0000205471 MDP0000283265 MDP0000286092 MDP0000172893 MDP0000124150 MDP0000156408 MDP0000262518 MDP0000149412 MDP0000148532 MDP0000800788
MDP0000411382 MDP0000512791 MDP0000306723 MDP0000268401 MDP0000453714 MDP0000334475 MDP0000269813 MDP0000264558 MDP0000236720 MDP0000366877 MDP0000800300 MDP0000390042 MDP0000192797 MDP0000234462 MDP0000548065 MDP0000280166 MDP0000227669 MDP0000255193 MDP0000233921 MDP0000125338 MDP0000130122 MDP0000215237 MDP0000821169 MDP0000896660 MDP0000214388
MDP0000179238 MDP0000910149 MDP0000256190 MDP0000201509 MDP0000207292 MDP0000540373 MDP0000169311 MDP0000233808 MDP0000307358 MDP0000649673 MDP0000214218 MDP0000310248 MDP0000267664 MDP0000169177 MDP0000746803 MDP0000951313 MDP0000280503 MDP0000355232 MDP0000770377 MDP0000710281 MDP0000846644 MDP0000306215 MDP0000155691 MDP0000494013 MDP0000232988
MDP0000287839 MDP0000330033 MDP0000195674 MDP0000761359 MDP0000292221 MDP0000440367 MDP0000891627 MDP0000729076 MDP0000258035 MDP0000255115 MDP0000260695 MDP0000355257 MDP0000213335 MDP0000688187 MDP0000166089 MDP0000203096 MDP0000260895 MDP0000866499 MDP0000281041 MDP0000213564 MDP0000224754 MDP0000129192 MDP0000199076 MDP0000622600 MDP0000327220
MDP0000373251 MDP0000120322 MDP0000125300 MDP0000127207 MDP0000228504 MDP0000242313 MDP0000440066 MDP0000344549 MDP0000212142 MDP0000281236 MDP0000580570 MDP0000487016 MDP0000206773 MDP0000744772 MDP0000566070 MDP0000235685 MDP0000148828 MDP0000525980 MDP0000254491 MDP0000370612 MDP0000212412 MDP0000179421 MDP0000318548 MDP0000613011 MDP0000466196
MDP0000714548 MDP0000156134 MDP0000520035 MDP0000322028 MDP0000759873 MDP0000176449 MDP0000235417 MDP0000039653 MDP0000236327 MDP0000758299 MDP0000232628 MDP0000158046 MDP0000128721 MDP0000718434 MDP0000275880 MDP0000132726 MDP0000138703 MDP0000269910 MDP0000291042 MDP0000277775 MDP0000206373 MDP0000150257 MDP0000942644 MDP0000329147 MDP0000282334
MDP0000431792 MDP0000155341 MDP0000273409 MDP0000239572 MDP0000192387 MDP0000284257 MDP0000320685 MDP0000195837 MDP0000948598 MDP0000155746 MDP0000172092 MDP0000321222 MDP0000084203 MDP0000881502 MDP0000259057 MDP0000355950 MDP0000225392 MDP0000723934 MDP0000845788 MDP0000928958 MDP0000323095 MDP0000558179 MDP0000153306 MDP0000852663 MDP0000283902
MDP0000203813 MDP0000021998 MDP0000351156 MDP0000302389 MDP0000209144 MDP0000133102 MDP0000918790 MDP0000774202 MDP0000652388 MDP0000778486 MDP0000179253 MDP0000137574 MDP0000256650 MDP0000151883 MDP0000203815 MDP0000945657 MDP0000934869 MDP0000202104 MDP0000225852 MDP0000301275 MDP0000128880 MDP0000445749 MDP0000706981 MDP0000727115 MDP0000205433
MDP0000898762 MDP0000176679 MDP0000127243 MDP0000312545 MDP0000949486 MDP0000245544 MDP0000575355 MDP0000807498 MDP0000226644 MDP0000812684 MDP0000119610 MDP0000849148 MDP0000148186 MDP0000144697 MDP0000157684 MDP0000191376 MDP0000121850 MDP0000231555 MDP0000638489 MDP0000314237 MDP0000180637 MDP0000651107 MDP0000409354 MDP0000687597 MDP0000315543
MDP0000314945 MDP0000257006 MDP0000517004 MDP0000439245 MDP0000220754 MDP0000150502 MDP0000420675 MDP0000216857 MDP0000157771 MDP0000279311 MDP0000247970 MDP0000654312 MDP0000248461 MDP0000304491 MDP0000706020 MDP0000262811 MDP0000312163 MDP0000210898 MDP0000124301 MDP0000175159 MDP0000209998 MDP0000386726 MDP0000288678 MDP0000204597 MDP0000250217
MDP0000272164 MDP0000089537 MDP0000693116 MDP0000017200 MDP0000321880 MDP0000736369 MDP0000258737 MDP0000238100 MDP0000718430 MDP0000354159 MDP0000233598 MDP0000910032 MDP0000204426 MDP0000203298 MDP0000288212 MDP0000120778 MDP0000563909 MDP0000249145 MDP0000192603 MDP0000259798 MDP0000446371 MDP0000311129 MDP0000183326 MDP0000349138 MDP0000158669
MDP0000278750 MDP0000174894 MDP0000377058 MDP0000242423 MDP0000142583 MDP0000528435 MDP0000223040 MDP0000244968 MDP0000279279 MDP0000136806 MDP0000246484 MDP0000188670 MDP0000888761 MDP0000057919 MDP0000211728 MDP0000691742 MDP0000366511 MDP0000212251 MDP0000215194 MDP0000255187 MDP0000149653 MDP0000871825 MDP0000258016 MDP0000235606 MDP0000154541
MDP0000701985 MDP0000932888 MDP0000323950 MDP0000578229 MDP0000325497 MDP0000569651 MDP0000187927 MDP0000541865 MDP0000217006 MDP0000205572 MDP0000135629 MDP0000134658 MDP0000293051 MDP0000189373 MDP0000239583 MDP0000282836 MDP0000601071 MDP0000322244 MDP0000305508 MDP0000247378 MDP0000246118 MDP0000629654 MDP0000291807 MDP0000037177 MDP0000137366
MDP0000358492 MDP0000641053 MDP0000291986 MDP0000120376 MDP0000172542 MDP0000149867 MDP0000754267 MDP0000418416 MDP0000255842 MDP0000281062 MDP0000376155 MDP0000603546 MDP0000167386 MDP0000205602 MDP0000232384 MDP0000147846 MDP0000789056 MDP0000278764 MDP0000155474 MDP0000178415 MDP0000258622 MDP0000181981 MDP0000659962 MDP0000259620 MDP0000269467
MDP0000719617 MDP0000274062 MDP0000121023 MDP0000118904 MDP0000302690 MDP0000148788 MDP0000192877 MDP0000375333 MDP0000212545 MDP0000317932 MDP0000185414 MDP0000262892 MDP0000794801 MDP0000675875 MDP0000151190 MDP0000635659 MDP0000151748 MDP0000928620 MDP0000202220 MDP0000256989 MDP0000180492 MDP0000152589 MDP0000287323 MDP0000223683 MDP0000346530
MDP0000951848 MDP0000223118 MDP0000529688 MDP0000246967 MDP0000563698 MDP0000470162 MDP0000257492 MDP0000195595 MDP0000277049 MDP0000247181 MDP0000153664 MDP0000158129 MDP0000296619 MDP0000127549 MDP0000192796 MDP0000272284 MDP0000211286 MDP0000217973 MDP0000848217 MDP0000230367 MDP0000262042 MDP0000216231 MDP0000329362 MDP0000122592 MDP0000269497
MDP0000544509 MDP0000321535 MDP0000330537 MDP0000581293 MDP0000297880 MDP0000176595 MDP0000294568 MDP0000207521 MDP0000612267 MDP0000139002 MDP0000182969 MDP0000932913 MDP0000563591 MDP0000210632 MDP0000174734 MDP0000211492 MDP0000247578 MDP0000211560 MDP0000549369 MDP0000323106 MDP0000163119 MDP0000272502 MDP0000184090 MDP0000214200 MDP0000263223
MDP0000217362 MDP0000205772 MDP0000255807 MDP0000276760 MDP0000271667 MDP0000202050 MDP0000939414 MDP0000301194 MDP0000218549 MDP0000296410 MDP0000708928 MDP0000330374 MDP0000203303 MDP0000361876 MDP0000350023 MDP0000854949 MDP0000183867 MDP0000672486 MDP0000520462 MDP0000912144 MDP0000263453 MDP0000737454 MDP0000248985 MDP0000798964 MDP0000321735
MDP0000315217 MDP0000308649 MDP0000222097 MDP0000696816 MDP0000292934 MDP0000885833 MDP0000653931 MDP0000178055 MDP0000939108 MDP0000134143 MDP0000710525 MDP0000309680 MDP0000598637 MDP0000309061 MDP0000314912 MDP0000395022 MDP0000289162 MDP0000220458 MDP0000124172 MDP0000286249 MDP0000235586 MDP0000946260 MDP0000221699 MDP0000336750 MDP0000191432
MDP0000195009 MDP0000215611 MDP0000788154 MDP0000396445 MDP0000282180 MDP0000232676 MDP0000176431 MDP0000300726 MDP0000182968 MDP0000254359 MDP0000375210 MDP0000198232 MDP0000242092 MDP0000362360 MDP0000321783 MDP0000819899 MDP0000238878 MDP0000258414 MDP0000285570 MDP0000231527 MDP0000234067 MDP0000358560 MDP0000161050 MDP0000274473 MDP0000737472
